UDP-D-apiose biosynthesis

Organism: Capsella rubella
Source: Plant Reactome R-CRU-5654894; GO: UDP-D-apiose biosynthetic process (GO:0033352)

Inferred computationally, by protein orthology, from the curated rice pathway; names of forms and residue numbers follow that pathway's proteins.

Parent pathway: Carbohydrate metabolism

Steps:

(1) UDP-?-D-glucuronate [cytosol]->UDP-alpha-D-apiose [cytosol]
Inputs: UDP-?-D-glucuronate + H+
Outputs: UDP-alpha-D-apiose + CO2
Takes place in: cytosol
Enzyme or catalyst: Homologues of UDP-D-apiose/UDP-D-xylose synthase (LOC_Os01g73790), catalytic activity
Where:
  UDP-?-D-glucuronate = UDP-alpha-D-glucuronate(3-)
  Homologues of UDP-D-apiose/UDP-D-xylose synthase (LOC_Os01g73790) = any of Carubv10023394m, Carubv10009400m

Genes (2): Carubv10009400m, Carubv10023394m